CMP-3-deoxy-D-manno-octulosonate biosynthesis in Novacetimonas cocois

Class: Nucleotide-sugar biosynthesis. Proteins placed by automatic annotation (unreviewed entries).

Sub-pathway: CMP-3-deoxy-D-manno-octulosonate from 3-deoxy-D-manno-octulosonate and CTP
Step 1 of 1: 3-deoxy-manno-octulosonate cytidylyltransferase (EC 2.7.7.38). Genes: kdsB (NJLHNGOC_03030, A0A365Z1D2)
  3-deoxy-alpha-D-manno-oct-2-ulosonate + CTP = CMP-3-deoxy-beta-D-manno-octulosonate + diphosphate [RHEA:23448]
